L-phenylalanine degradation in Kribbella steppae

Class: Amino-acid degradation. Proteins placed by automatic annotation (unreviewed entries).

Other members. Genes: EV652_107309 (A0A4R2HEG1)
